MapMan bin: Vesicle trafficking > ER export trafficking > Coat protein II (COPII) coatomer machinery > coat protein complex > scaffolding component Sec31
Species: Cenchrus purpureus
Database: MapMan bin assignment (PLAZA 5.0)
Identifier: 22.1.1.1.2
Parent bin: Vesicle trafficking > ER export trafficking > Coat protein II (COPII) coatomer machinery > coat protein complex

Genes assigned to this bin (5):
- GWHGAORA006049
- GWHGAORA027589
- GWHGAORA049767
- GWHGAORA049817
- GWHGAORA056016
